Fatty acid degradation in Saccharomyces cerevisiae S288C (part 1 of 2)
Subsystem of ecModel (Yeast-Species-GEMs, ec_Saccharomyces_cerevisiae_GEM), a genome-scale metabolic model of Saccharomyces cerevisiae S288C. It holds 309 reactions and 20 genes.

1. acetyl-CoA C-acyltransferase (palmitoyl-CoA) (No1)
   3-oxooctadecanoyl-CoA [peroxisome] + coenzyme A [peroxisome] + 1.8769e-05 prot_P27796 [cytoplasm] -> acetyl-CoA [peroxisome] + palmitoyl-CoA [peroxisome]
   Genes: POT1 [YIL160C]

2. acyl-CoA oxidase (hexadecanoyl-CoA) (No1)
   oxygen [peroxisome] + palmitoyl-CoA [peroxisome] + 3.2337e-05 prot_P13711 [cytoplasm] -> hexadec-2-enoyl-CoA [peroxisome] + hydrogen peroxide [peroxisome]
   Genes: POX1 [YGL205W]

3. fatty-acid--CoA ligase (hexadecanoate) (reversible) (No1)
   AMP [peroxisome] + diphosphate [peroxisome] + palmitoyl-CoA [peroxisome] + 0.00079271 prot_P39518 [cytoplasm] -> ATP [peroxisome] + coenzyme A [peroxisome] + palmitate [peroxisome]
   Genes: FAA2 [YER015W]

4. fatty-acid--CoA ligase (hexadecanoate) (No1)
   ATP [peroxisome] + coenzyme A [peroxisome] + palmitate [peroxisome] + 0.00079271 prot_P39518 [cytoplasm] -> AMP [peroxisome] + diphosphate [peroxisome] + palmitoyl-CoA [peroxisome]
   Genes: FAA2 [YER015W]

5. acetyl-CoA C-acyltransferase (tetracosanoyl-CoA) (No1)
   3-oxohexacosanoyl-CoA [peroxisome] + coenzyme A [peroxisome] + 1.8769e-05 prot_P27796 [cytoplasm] -> acetyl-CoA [peroxisome] + tetracosanoyl-CoA [peroxisome]
   Genes: POT1 [YIL160C]

6. acyl-CoA oxidase (tetracosanoyl-CoA) (No1)
   oxygen [peroxisome] + tetracosanoyl-CoA [peroxisome] + 3.2337e-05 prot_P13711 [cytoplasm] -> hydrogen peroxide [peroxisome] + trans-tetracos-2-enoyl-CoA [peroxisome]
   Genes: POX1 [YGL205W]

7. acetyl-CoA C-acyltransferase (myristoyl-CoA) (No1)
   3-oxopalmitoyl-CoA [peroxisome] + coenzyme A [peroxisome] + 1.8769e-05 prot_P27796 [cytoplasm] -> acetyl-CoA [peroxisome] + myristoyl-CoA [peroxisome]
   Genes: POT1 [YIL160C]

8. acyl-CoA oxidase (tetradecanoyl-CoA) (No1)
   myristoyl-CoA [peroxisome] + oxygen [peroxisome] + 3.2337e-05 prot_P13711 [cytoplasm] -> hydrogen peroxide [peroxisome] + trans-tetradec-2-enoyl-CoA [peroxisome]
   Genes: POX1 [YGL205W]

9. fatty-acid--CoA ligase (tetradecanoate) (reversible) (No1)
   AMP [peroxisome] + diphosphate [peroxisome] + myristoyl-CoA [peroxisome] + 0.00079271 prot_P39518 [cytoplasm] -> ATP [peroxisome] + coenzyme A [peroxisome] + myristate [peroxisome]
   Genes: FAA2 [YER015W]

10. fatty-acid--CoA ligase (tetradecanoate) (No1)
   ATP [peroxisome] + coenzyme A [peroxisome] + myristate [peroxisome] + 0.00079271 prot_P39518 [cytoplasm] -> AMP [peroxisome] + diphosphate [peroxisome] + myristoyl-CoA [peroxisome]
   Genes: FAA2 [YER015W]

11. acetyl-CoA C-acyltransferase (lauroyl-CoA) (No1)
   3-oxotetradecanoyl-CoA [peroxisome] + coenzyme A [peroxisome] + 1.8769e-05 prot_P27796 [cytoplasm] -> acetyl-CoA [peroxisome] + lauroyl-CoA [peroxisome]
   Genes: POT1 [YIL160C]

12. acyl-CoA oxidase (dodecanoyl-CoA) (No1)
   lauroyl-CoA [peroxisome] + oxygen [peroxisome] + 3.2337e-05 prot_P13711 [cytoplasm] -> hydrogen peroxide [peroxisome] + trans-dodec-2-enoyl-CoA [peroxisome]
   Genes: POX1 [YGL205W]

13. fatty-acid--CoA ligase (dodecanoate) (reversible) (No1)
   AMP [peroxisome] + diphosphate [peroxisome] + lauroyl-CoA [peroxisome] + 0.00079271 prot_P39518 [cytoplasm] -> ATP [peroxisome] + coenzyme A [peroxisome] + laurate [peroxisome]
   Genes: FAA2 [YER015W]

14. fatty-acid--CoA ligase (dodecanoate) (No1)
   ATP [peroxisome] + coenzyme A [peroxisome] + laurate [peroxisome] + 0.00079271 prot_P39518 [cytoplasm] -> AMP [peroxisome] + diphosphate [peroxisome] + lauroyl-CoA [peroxisome]
   Genes: FAA2 [YER015W]

15. acetyl-CoA C-acyltransferase (octanoyl-CoA) (No1)
   3-oxodecanoyl-CoA [peroxisome] + coenzyme A [peroxisome] + 1.8769e-05 prot_P27796 [cytoplasm] -> acetyl-CoA [peroxisome] + octanoyl-CoA [peroxisome]
   Genes: POT1 [YIL160C]

16. acyl-CoA oxidase (octanoyl-CoA) (No1)
   octanoyl-CoA [peroxisome] + oxygen [peroxisome] + 8.0051e-05 prot_P13711 [cytoplasm] -> hydrogen peroxide [peroxisome] + trans-oct-2-enoyl-CoA [peroxisome]
   Genes: POX1 [YGL205W]

17. fatty-acid--CoA ligase (octanoate) (reversible) (No1)
   AMP [peroxisome] + diphosphate [peroxisome] + octanoyl-CoA [peroxisome] + 0.00079271 prot_P39518 [cytoplasm] -> ATP [peroxisome] + coenzyme A [peroxisome] + octanoate [peroxisome]
   Genes: FAA2 [YER015W]

18. fatty-acid--CoA ligase (octanoate) (No1)
   ATP [peroxisome] + coenzyme A [peroxisome] + octanoate [peroxisome] + 0.00079271 prot_P39518 [cytoplasm] -> AMP [peroxisome] + diphosphate [peroxisome] + octanoyl-CoA [peroxisome]
   Genes: FAA2 [YER015W]

19. acetyl-CoA C-acyltransferase (decanoyl-CoA) (No1)
   3-oxolauroyl-CoA [peroxisome] + coenzyme A [peroxisome] + 1.8769e-05 prot_P27796 [cytoplasm] -> acetyl-CoA [peroxisome] + decanoyl-CoA [peroxisome]
   Genes: POT1 [YIL160C]

20. acyl-CoA oxidase (decanoyl-CoA) (No1)
   decanoyl-CoA [peroxisome] + oxygen [peroxisome] + 0.00018155 prot_P13711 [cytoplasm] -> hydrogen peroxide [peroxisome] + trans-dec-2-enoyl-CoA [peroxisome]
   Genes: POX1 [YGL205W]

21. fatty-acid--CoA ligase (decanoate) (reversible) (No1)
   AMP [peroxisome] + decanoyl-CoA [peroxisome] + diphosphate [peroxisome] + 0.00079271 prot_P39518 [cytoplasm] -> ATP [peroxisome] + coenzyme A [peroxisome] + decanoate [peroxisome]
   Genes: FAA2 [YER015W]

22. fatty-acid--CoA ligase (decanoate) (No1)
   ATP [peroxisome] + coenzyme A [peroxisome] + decanoate [peroxisome] + 0.00079271 prot_P39518 [cytoplasm] -> AMP [peroxisome] + decanoyl-CoA [peroxisome] + diphosphate [peroxisome]
   Genes: FAA2 [YER015W]

23. acyl-CoA oxidase (hexacosanoyl-CoA) (No1)
   hexacosanoyl-CoA [peroxisome] + oxygen [peroxisome] + 3.2337e-05 prot_P13711 [cytoplasm] -> hydrogen peroxide [peroxisome] + trans-hexacos-2-enoyl-CoA [peroxisome]
   Genes: POX1 [YGL205W]

24. mitochondrial alcohol dehydrogenase (arm)
   acetaldehyde + H+ + NADH -> pmet_r_0165  (mitochondrion)
   Genes: ADH5 [YBR145W] or ADH4 [YGL256W] or ADH3 [YMR083W] or ADH2 [YMR303C] or ADH1 [YOL086C]

25. mitochondrial alcohol dehydrogenase (No1)
   9.8155e-07 prot_P38113 [cytoplasm] + pmet_r_0165 [mitochondrion] -> ethanol [mitochondrion] + NAD [mitochondrion]
   Genes: ADH5 [YBR145W]

26. mitochondrial alcohol dehydrogenase (No2)
   pmet_r_0165 [mitochondrion] + 9.8155e-07 prot_P10127 [cytoplasm] -> ethanol [mitochondrion] + NAD [mitochondrion]
   Genes: ADH4 [YGL256W]

27. mitochondrial alcohol dehydrogenase (No3)
   9.8155e-07 prot_P07246 [cytoplasm] + pmet_r_0165 [mitochondrion] -> ethanol [mitochondrion] + NAD [mitochondrion]
   Genes: ADH3 [YMR083W]

28. mitochondrial alcohol dehydrogenase (No4)
   9.8155e-07 prot_P00331 [cytoplasm] + pmet_r_0165 [mitochondrion] -> ethanol [mitochondrion] + NAD [mitochondrion]
   Genes: ADH2 [YMR303C]

29. mitochondrial alcohol dehydrogenase (No5)
   9.8155e-07 prot_P00330 [cytoplasm] + pmet_r_0165 [mitochondrion] -> ethanol [mitochondrion] + NAD [mitochondrion]
   Genes: ADH1 [YOL086C]

30. aldehyde dehydrogenase (2-methylbutanol, NAD) (arm)
   2-methylbutanal + H+ + NADH -> pmet_r_0166  (cytoplasm)
   Genes: ADH5 [YBR145W] or SFA1 [YDL168W] or ADH3 [YMR083W] or ADH2 [YMR303C] or ADH1 [YOL086C]

31. aldehyde dehydrogenase (2-methylbutanol, NAD) (No1)
   1.6876e-07 prot_P38113 + pmet_r_0166 -> 2-methylbutanol + NAD  (cytoplasm)
   Genes: ADH5 [YBR145W]

32. aldehyde dehydrogenase (2-methylbutanol, NAD) (No2)
   pmet_r_0166 + 1.6876e-07 prot_P32771 -> 2-methylbutanol + NAD  (cytoplasm)
   Genes: SFA1 [YDL168W]

33. aldehyde dehydrogenase (2-methylbutanol, NAD) (No3)
   1.6876e-07 prot_P07246 + pmet_r_0166 -> 2-methylbutanol + NAD  (cytoplasm)
   Genes: ADH3 [YMR083W]

34. aldehyde dehydrogenase (2-methylbutanol, NAD) (No4)
   1.6876e-07 prot_P00331 + pmet_r_0166 -> 2-methylbutanol + NAD  (cytoplasm)
   Genes: ADH2 [YMR303C]

35. aldehyde dehydrogenase (2-methylbutanol, NAD) (No5)
   1.6876e-07 prot_P00330 + pmet_r_0166 -> 2-methylbutanol + NAD  (cytoplasm)
   Genes: ADH1 [YOL086C]

36. aldehyde dehydrogenase (2-methylbutanol, NAD) (arm)
   2-methylbutanal + H+ + NADH -> pmet_r_0167  (mitochondrion)
   Genes: ADH5 [YBR145W] or ADH4 [YGL256W] or ADH3 [YMR083W] or ADH2 [YMR303C] or ADH1 [YOL086C]

37. aldehyde dehydrogenase (2-methylbutanol, NAD) (No1)
   1.6876e-07 prot_P38113 [cytoplasm] + pmet_r_0167 [mitochondrion] -> 2-methylbutanol [mitochondrion] + NAD [mitochondrion]
   Genes: ADH5 [YBR145W]

38. aldehyde dehydrogenase (2-methylbutanol, NAD) (No2)
   1.6876e-07 prot_P10127 [cytoplasm] + pmet_r_0167 [mitochondrion] -> 2-methylbutanol [mitochondrion] + NAD [mitochondrion]
   Genes: ADH4 [YGL256W]

39. aldehyde dehydrogenase (2-methylbutanol, NAD) (No3)
   1.6876e-07 prot_P07246 [cytoplasm] + pmet_r_0167 [mitochondrion] -> 2-methylbutanol [mitochondrion] + NAD [mitochondrion]
   Genes: ADH3 [YMR083W]

40. aldehyde dehydrogenase (2-methylbutanol, NAD) (No4)
   1.6876e-07 prot_P00331 [cytoplasm] + pmet_r_0167 [mitochondrion] -> 2-methylbutanol [mitochondrion] + NAD [mitochondrion]
   Genes: ADH2 [YMR303C]

41. aldehyde dehydrogenase (2-methylbutanol, NAD) (No5)
   1.6876e-07 prot_P00330 [cytoplasm] + pmet_r_0167 [mitochondrion] -> 2-methylbutanol [mitochondrion] + NAD [mitochondrion]
   Genes: ADH1 [YOL086C]

42. aldehyde dehydrogenase (2-phenylethanol, NAD) (arm)
   H+ + NADH + phenylacetaldehyde -> pmet_r_0169  (cytoplasm)
   Genes: ADH5 [YBR145W] or SFA1 [YDL168W] or ADH3 [YMR083W] or ADH2 [YMR303C] or ADH1 [YOL086C]

43. aldehyde dehydrogenase (2-phenylethanol, NAD) (No1)
   1.6876e-07 prot_P38113 + pmet_r_0169 -> 2-phenylethanol + NAD  (cytoplasm)
   Genes: ADH5 [YBR145W]

44. aldehyde dehydrogenase (2-phenylethanol, NAD) (No2)
   1.6876e-07 prot_P32771 + pmet_r_0169 -> 2-phenylethanol + NAD  (cytoplasm)
   Genes: SFA1 [YDL168W]

45. aldehyde dehydrogenase (2-phenylethanol, NAD) (No3)
   1.6876e-07 prot_P07246 + pmet_r_0169 -> 2-phenylethanol + NAD  (cytoplasm)
   Genes: ADH3 [YMR083W]

46. aldehyde dehydrogenase (2-phenylethanol, NAD) (No4)
   1.6876e-07 prot_P00331 + pmet_r_0169 -> 2-phenylethanol + NAD  (cytoplasm)
   Genes: ADH2 [YMR303C]

47. aldehyde dehydrogenase (2-phenylethanol, NAD) (No5)
   1.6876e-07 prot_P00330 + pmet_r_0169 -> 2-phenylethanol + NAD  (cytoplasm)
   Genes: ADH1 [YOL086C]

48. aldehyde dehydrogenase (2-phenylethanol, NAD) (arm)
   H+ + NADH + phenylacetaldehyde -> pmet_r_0170  (mitochondrion)
   Genes: ADH5 [YBR145W] or ADH4 [YGL256W] or ADH3 [YMR083W] or ADH2 [YMR303C] or ADH1 [YOL086C]

49. aldehyde dehydrogenase (2-phenylethanol, NAD) (No1)
   1.6876e-07 prot_P38113 [cytoplasm] + pmet_r_0170 [mitochondrion] -> 2-phenylethanol [mitochondrion] + NAD [mitochondrion]
   Genes: ADH5 [YBR145W]

50. aldehyde dehydrogenase (2-phenylethanol, NAD) (No2)
   1.6876e-07 prot_P10127 [cytoplasm] + pmet_r_0170 [mitochondrion] -> 2-phenylethanol [mitochondrion] + NAD [mitochondrion]
   Genes: ADH4 [YGL256W]

51. aldehyde dehydrogenase (2-phenylethanol, NAD) (No3)
   1.6876e-07 prot_P07246 [cytoplasm] + pmet_r_0170 [mitochondrion] -> 2-phenylethanol [mitochondrion] + NAD [mitochondrion]
   Genes: ADH3 [YMR083W]

52. aldehyde dehydrogenase (2-phenylethanol, NAD) (No4)
   1.6876e-07 prot_P00331 [cytoplasm] + pmet_r_0170 [mitochondrion] -> 2-phenylethanol [mitochondrion] + NAD [mitochondrion]
   Genes: ADH2 [YMR303C]

53. aldehyde dehydrogenase (2-phenylethanol, NAD) (No5)
   1.6876e-07 prot_P00330 [cytoplasm] + pmet_r_0170 [mitochondrion] -> 2-phenylethanol [mitochondrion] + NAD [mitochondrion]
   Genes: ADH1 [YOL086C]

54. aldehyde dehydrogenase (acetylaldehyde, NAD) (arm)
   acetaldehyde + H2O + NAD -> pmet_r_0174  (mitochondrion)
   Genes: ALD5 [YER073W] or ALD4 [YOR374W] or ALD6 [YPL061W]

55. aldehyde dehydrogenase (acetylaldehyde, NAD) (No1)
   7.7375e-06 prot_P40047 [cytoplasm] + pmet_r_0174 [mitochondrion] -> acetate [mitochondrion] + 2 H+ [mitochondrion] + NADH [mitochondrion]
   Genes: ALD5 [YER073W]

56. aldehyde dehydrogenase (acetylaldehyde, NAD) (No2)
   7.7375e-06 prot_P46367 [cytoplasm] + pmet_r_0174 [mitochondrion] -> acetate [mitochondrion] + 2 H+ [mitochondrion] + NADH [mitochondrion]
   Genes: ALD4 [YOR374W]

57. aldehyde dehydrogenase (acetylaldehyde, NAD) (No3)
   3.655e-06 prot_P54115 [cytoplasm] + pmet_r_0174 [mitochondrion] -> acetate [mitochondrion] + 2 H+ [mitochondrion] + NADH [mitochondrion]
   Genes: ALD6 [YPL061W]

58. aldehyde dehydrogenase (acetylaldehyde, NADP) (arm)
   acetaldehyde + H2O + NADP(+) -> pmet_r_0175  (mitochondrion)
   Genes: ALD5 [YER073W] or ALD4 [YOR374W] or ALD6 [YPL061W]

59. aldehyde dehydrogenase (acetylaldehyde, NADP) (No1)
   7.7375e-06 prot_P40047 [cytoplasm] + pmet_r_0175 [mitochondrion] -> acetate [mitochondrion] + 2 H+ [mitochondrion] + NADPH [mitochondrion]
   Genes: ALD5 [YER073W]

60. aldehyde dehydrogenase (acetylaldehyde, NADP) (No2)
   7.7375e-06 prot_P46367 [cytoplasm] + pmet_r_0175 [mitochondrion] -> acetate [mitochondrion] + 2 H+ [mitochondrion] + NADPH [mitochondrion]
   Genes: ALD4 [YOR374W]

61. aldehyde dehydrogenase (acetylaldehyde, NADP) (No3)
   3.655e-06 prot_P54115 [cytoplasm] + pmet_r_0175 [mitochondrion] -> acetate [mitochondrion] + 2 H+ [mitochondrion] + NADPH [mitochondrion]
   Genes: ALD6 [YPL061W]

62. aldehyde dehydrogenase (indole-3-acetaldehyde, NAD) (arm)
   H2O + indol-3-ylacetaldehyde + NAD -> pmet_r_0176  (mitochondrion)
   Genes: ALD5 [YER073W] or ALD4 [YOR374W] or ALD6 [YPL061W]

63. aldehyde dehydrogenase (indole-3-acetaldehyde, NAD) (No1)
   3.9085e-06 prot_P40047 [cytoplasm] + pmet_r_0176 [mitochondrion] -> 2 H+ [mitochondrion] + indole-3-acetate [mitochondrion] + NADH [mitochondrion]
   Genes: ALD5 [YER073W]

64. aldehyde dehydrogenase (indole-3-acetaldehyde, NAD) (No2)
   3.9085e-06 prot_P46367 [cytoplasm] + pmet_r_0176 [mitochondrion] -> 2 H+ [mitochondrion] + indole-3-acetate [mitochondrion] + NADH [mitochondrion]
   Genes: ALD4 [YOR374W]

65. aldehyde dehydrogenase (indole-3-acetaldehyde, NAD) (No3)
   3.655e-06 prot_P54115 [cytoplasm] + pmet_r_0176 [mitochondrion] -> 2 H+ [mitochondrion] + indole-3-acetate [mitochondrion] + NADH [mitochondrion]
   Genes: ALD6 [YPL061W]

66. aldehyde dehydrogenase (indole-3-acetaldehyde, NADP) (arm)
   H2O + indol-3-ylacetaldehyde + NADP(+) -> pmet_r_0178  (mitochondrion)
   Genes: ALD5 [YER073W] or ALD4 [YOR374W] or ALD6 [YPL061W]

67. aldehyde dehydrogenase (indole-3-acetaldehyde, NADP) (No1)
   3.9085e-06 prot_P40047 [cytoplasm] + pmet_r_0178 [mitochondrion] -> 2 H+ [mitochondrion] + indole-3-acetate [mitochondrion] + NADPH [mitochondrion]
   Genes: ALD5 [YER073W]

68. aldehyde dehydrogenase (indole-3-acetaldehyde, NADP) (No2)
   3.9085e-06 prot_P46367 [cytoplasm] + pmet_r_0178 [mitochondrion] -> 2 H+ [mitochondrion] + indole-3-acetate [mitochondrion] + NADPH [mitochondrion]
   Genes: ALD4 [YOR374W]

69. aldehyde dehydrogenase (indole-3-acetaldehyde, NADP) (No3)
   3.655e-06 prot_P54115 [cytoplasm] + pmet_r_0178 [mitochondrion] -> 2 H+ [mitochondrion] + indole-3-acetate [mitochondrion] + NADPH [mitochondrion]
   Genes: ALD6 [YPL061W]

70. aldehyde dehydrogenase (isoamyl alcohol, NAD) (arm)
   3-methylbutanal + H+ + NADH -> pmet_r_0179  (cytoplasm)
   Genes: ADH5 [YBR145W] or SFA1 [YDL168W] or ADH3 [YMR083W] or ADH2 [YMR303C] or ADH1 [YOL086C]

71. aldehyde dehydrogenase (isoamyl alcohol, NAD) (No1)
   1.6876e-07 prot_P38113 + pmet_r_0179 -> isoamylol + NAD  (cytoplasm)
   Genes: ADH5 [YBR145W]

72. aldehyde dehydrogenase (isoamyl alcohol, NAD) (No2)
   1.6876e-07 prot_P32771 + pmet_r_0179 -> isoamylol + NAD  (cytoplasm)
   Genes: SFA1 [YDL168W]

73. aldehyde dehydrogenase (isoamyl alcohol, NAD) (No3)
   1.6876e-07 prot_P07246 + pmet_r_0179 -> isoamylol + NAD  (cytoplasm)
   Genes: ADH3 [YMR083W]

74. aldehyde dehydrogenase (isoamyl alcohol, NAD) (No4)
   1.6876e-07 prot_P00331 + pmet_r_0179 -> isoamylol + NAD  (cytoplasm)
   Genes: ADH2 [YMR303C]

75. aldehyde dehydrogenase (isoamyl alcohol, NAD) (No5)
   1.6876e-07 prot_P00330 + pmet_r_0179 -> isoamylol + NAD  (cytoplasm)
   Genes: ADH1 [YOL086C]

76. aldehyde dehydrogenase (isoamyl alcohol, NAD) (arm)
   3-methylbutanal + H+ + NADH -> pmet_r_0180  (mitochondrion)
   Genes: ADH5 [YBR145W] or ADH4 [YGL256W] or ADH3 [YMR083W] or ADH2 [YMR303C] or ADH1 [YOL086C]

77. aldehyde dehydrogenase (isoamyl alcohol, NAD) (No1)
   1.6876e-07 prot_P38113 [cytoplasm] + pmet_r_0180 [mitochondrion] -> isoamylol [mitochondrion] + NAD [mitochondrion]
   Genes: ADH5 [YBR145W]

78. aldehyde dehydrogenase (isoamyl alcohol, NAD) (No2)
   1.6876e-07 prot_P10127 [cytoplasm] + pmet_r_0180 [mitochondrion] -> isoamylol [mitochondrion] + NAD [mitochondrion]
   Genes: ADH4 [YGL256W]

79. aldehyde dehydrogenase (isoamyl alcohol, NAD) (No3)
   1.6876e-07 prot_P07246 [cytoplasm] + pmet_r_0180 [mitochondrion] -> isoamylol [mitochondrion] + NAD [mitochondrion]
   Genes: ADH3 [YMR083W]

80. aldehyde dehydrogenase (isoamyl alcohol, NAD) (No4)
   1.6876e-07 prot_P00331 [cytoplasm] + pmet_r_0180 [mitochondrion] -> isoamylol [mitochondrion] + NAD [mitochondrion]
   Genes: ADH2 [YMR303C]

81. aldehyde dehydrogenase (isoamyl alcohol, NAD) (No5)
   1.6876e-07 prot_P00330 [cytoplasm] + pmet_r_0180 [mitochondrion] -> isoamylol [mitochondrion] + NAD [mitochondrion]
   Genes: ADH1 [YOL086C]

82. aldehyde dehydrogenase (isobutyl alcohol, NAD) (arm)
   H+ + isobutyraldehyde + NADH -> pmet_r_0182  (cytoplasm)
   Genes: ADH5 [YBR145W] or SFA1 [YDL168W] or ADH3 [YMR083W] or ADH2 [YMR303C] or ADH1 [YOL086C]

83. aldehyde dehydrogenase (isobutyl alcohol, NAD) (No1)
   1.6876e-07 prot_P38113 + pmet_r_0182 -> isobutanol + NAD  (cytoplasm)
   Genes: ADH5 [YBR145W]

84. aldehyde dehydrogenase (isobutyl alcohol, NAD) (No2)
   1.6876e-07 prot_P32771 + pmet_r_0182 -> isobutanol + NAD  (cytoplasm)
   Genes: SFA1 [YDL168W]

85. aldehyde dehydrogenase (isobutyl alcohol, NAD) (No3)
   1.6876e-07 prot_P07246 + pmet_r_0182 -> isobutanol + NAD  (cytoplasm)
   Genes: ADH3 [YMR083W]

86. aldehyde dehydrogenase (isobutyl alcohol, NAD) (No4)
   1.6876e-07 prot_P00331 + pmet_r_0182 -> isobutanol + NAD  (cytoplasm)
   Genes: ADH2 [YMR303C]

87. aldehyde dehydrogenase (isobutyl alcohol, NAD) (No5)
   1.6876e-07 prot_P00330 + pmet_r_0182 -> isobutanol + NAD  (cytoplasm)
   Genes: ADH1 [YOL086C]

88. aldehyde dehydrogenase (isobutyl alcohol, NAD) (arm)
   H+ + isobutyraldehyde + NADH -> pmet_r_0183  (mitochondrion)
   Genes: ADH5 [YBR145W] or ADH4 [YGL256W] or ADH3 [YMR083W] or ADH2 [YMR303C] or ADH1 [YOL086C]

89. aldehyde dehydrogenase (isobutyl alcohol, NAD) (No1)
   1.6876e-07 prot_P38113 [cytoplasm] + pmet_r_0183 [mitochondrion] -> isobutanol [mitochondrion] + NAD [mitochondrion]
   Genes: ADH5 [YBR145W]

90. aldehyde dehydrogenase (isobutyl alcohol, NAD) (No2)
   1.6876e-07 prot_P10127 [cytoplasm] + pmet_r_0183 [mitochondrion] -> isobutanol [mitochondrion] + NAD [mitochondrion]
   Genes: ADH4 [YGL256W]

91. aldehyde dehydrogenase (isobutyl alcohol, NAD) (No3)
   1.6876e-07 prot_P07246 [cytoplasm] + pmet_r_0183 [mitochondrion] -> isobutanol [mitochondrion] + NAD [mitochondrion]
   Genes: ADH3 [YMR083W]

92. aldehyde dehydrogenase (isobutyl alcohol, NAD) (No4)
   1.6876e-07 prot_P00331 [cytoplasm] + pmet_r_0183 [mitochondrion] -> isobutanol [mitochondrion] + NAD [mitochondrion]
   Genes: ADH2 [YMR303C]

93. aldehyde dehydrogenase (isobutyl alcohol, NAD) (No5)
   1.6876e-07 prot_P00330 [cytoplasm] + pmet_r_0183 [mitochondrion] -> isobutanol [mitochondrion] + NAD [mitochondrion]
   Genes: ADH1 [YOL086C]

94. aldehyde dehydrogenase (tryptophol, NAD) (arm)
   H+ + indol-3-ylacetaldehyde + NADH -> pmet_r_0186  (cytoplasm)
   Genes: ADH5 [YBR145W] or SFA1 [YDL168W] or ADH3 [YMR083W] or ADH2 [YMR303C] or ADH1 [YOL086C]

95. aldehyde dehydrogenase (tryptophol, NAD) (No1)
   1.6876e-07 prot_P38113 + pmet_r_0186 -> NAD + tryptophol  (cytoplasm)
   Genes: ADH5 [YBR145W]

96. aldehyde dehydrogenase (tryptophol, NAD) (No2)
   1.6876e-07 prot_P32771 + pmet_r_0186 -> NAD + tryptophol  (cytoplasm)
   Genes: SFA1 [YDL168W]

97. aldehyde dehydrogenase (tryptophol, NAD) (No3)
   1.6876e-07 prot_P07246 + pmet_r_0186 -> NAD + tryptophol  (cytoplasm)
   Genes: ADH3 [YMR083W]

98. aldehyde dehydrogenase (tryptophol, NAD) (No4)
   1.6876e-07 prot_P00331 + pmet_r_0186 -> NAD + tryptophol  (cytoplasm)
   Genes: ADH2 [YMR303C]

99. aldehyde dehydrogenase (tryptophol, NAD) (No5)
   1.6876e-07 prot_P00330 + pmet_r_0186 -> NAD + tryptophol  (cytoplasm)
   Genes: ADH1 [YOL086C]

100. aldehyde dehydrogenase (tryptophol, NAD) (arm)
   H+ + indol-3-ylacetaldehyde + NADH -> pmet_r_0187  (mitochondrion)
   Genes: ADH5 [YBR145W] or ADH4 [YGL256W] or ADH3 [YMR083W] or ADH2 [YMR303C] or ADH1 [YOL086C]

101. aldehyde dehydrogenase (tryptophol, NAD) (No1)
   1.6876e-07 prot_P38113 [cytoplasm] + pmet_r_0187 [mitochondrion] -> NAD [mitochondrion] + tryptophol [mitochondrion]
   Genes: ADH5 [YBR145W]

102. aldehyde dehydrogenase (tryptophol, NAD) (No2)
   1.6876e-07 prot_P10127 [cytoplasm] + pmet_r_0187 [mitochondrion] -> NAD [mitochondrion] + tryptophol [mitochondrion]
   Genes: ADH4 [YGL256W]

103. aldehyde dehydrogenase (tryptophol, NAD) (No3)
   1.6876e-07 prot_P07246 [cytoplasm] + pmet_r_0187 [mitochondrion] -> NAD [mitochondrion] + tryptophol [mitochondrion]
   Genes: ADH3 [YMR083W]

104. aldehyde dehydrogenase (tryptophol, NAD) (No4)
   1.6876e-07 prot_P00331 [cytoplasm] + pmet_r_0187 [mitochondrion] -> NAD [mitochondrion] + tryptophol [mitochondrion]
   Genes: ADH2 [YMR303C]

105. aldehyde dehydrogenase (tryptophol, NAD) (No5)
   1.6876e-07 prot_P00330 [cytoplasm] + pmet_r_0187 [mitochondrion] -> NAD [mitochondrion] + tryptophol [mitochondrion]
   Genes: ADH1 [YOL086C]

106. Aminobutyraldehyde dehydrogenase (arm)
   4-aminobutanal + H2O + NAD -> pmet_r_0201  (mitochondrion)
   Genes: ALD5 [YER073W] or ALD4 [YOR374W] or ALD6 [YPL061W]

107. Aminobutyraldehyde dehydrogenase (No1)
   3.9085e-06 prot_P40047 [cytoplasm] + pmet_r_0201 [mitochondrion] -> gamma-aminobutyrate [mitochondrion] + 2 H+ [mitochondrion] + NADH [mitochondrion]
   Genes: ALD5 [YER073W]

108. Aminobutyraldehyde dehydrogenase (No2)
   3.9085e-06 prot_P46367 [cytoplasm] + pmet_r_0201 [mitochondrion] -> gamma-aminobutyrate [mitochondrion] + 2 H+ [mitochondrion] + NADH [mitochondrion]
   Genes: ALD4 [YOR374W]

109. Aminobutyraldehyde dehydrogenase (No3)
   3.655e-06 prot_P54115 [cytoplasm] + pmet_r_0201 [mitochondrion] -> gamma-aminobutyrate [mitochondrion] + 2 H+ [mitochondrion] + NADH [mitochondrion]
   Genes: ALD6 [YPL061W]

110. formaldehyde dehydrogenase (No1)
   formaldehyde + glutathione + NAD + 0.00021701 prot_P32771 -> H+ + NADH + S-formylglutathione  (cytoplasm)
   Genes: SFA1 [YDL168W]

111. N-formyltyrosine oxidase (No1)
   H+ + 2 N-formyl-L-tyrosine + NADPH + 0.00010808 prot_P21595 + 0.00010808 prot_P21623 -> N,N'-diformyldityrosine + NADP(+)  (cytoplasm)
   Genes: DIT2 [YDR402C] and DIT1 [YDR403W]

112. aldehyde dehydrogenase (acetaldehyde, NADP) (arm)
   acetaldehyde + H2O + NADP(+) -> pmet_r_0173  (cytoplasm)
   Genes: ALD5 [YER073W] or ALD4 [YOR374W] or ALD6 [YPL061W]

113. aldehyde dehydrogenase (acetaldehyde, NADP) (No1)
   pmet_r_0173 + 7.7375e-06 prot_P40047 -> acetate + 2 H+ + NADPH  (cytoplasm)
   Genes: ALD5 [YER073W]

114. aldehyde dehydrogenase (acetaldehyde, NADP) (No2)
   pmet_r_0173 + 7.7375e-06 prot_P46367 -> acetate + 2 H+ + NADPH  (cytoplasm)
   Genes: ALD4 [YOR374W]

115. aldehyde dehydrogenase (acetaldehyde, NADP) (No3)
   pmet_r_0173 + 3.655e-06 prot_P54115 -> acetate + 2 H+ + NADPH  (cytoplasm)
   Genes: ALD6 [YPL061W]

116. aldehyde dehydrogenase (indole-3-acetaldehyde, NADP) (arm)
   H2O + indol-3-ylacetaldehyde + NADP(+) -> pmet_r_0177  (cytoplasm)
   Genes: ALD5 [YER073W] or ALD4 [YOR374W] or ALD6 [YPL061W]

117. aldehyde dehydrogenase (indole-3-acetaldehyde, NADP) (No1)
   3.9085e-06 prot_P40047 + pmet_r_0177 -> 2 H+ + indole-3-acetate + NADPH  (cytoplasm)
   Genes: ALD5 [YER073W]

118. aldehyde dehydrogenase (indole-3-acetaldehyde, NADP) (No2)
   3.9085e-06 prot_P46367 + pmet_r_0177 -> 2 H+ + indole-3-acetate + NADPH  (cytoplasm)
   Genes: ALD4 [YOR374W]

119. aldehyde dehydrogenase (indole-3-acetaldehyde, NADP) (No3)
   3.655e-06 prot_P54115 + pmet_r_0177 -> 2 H+ + indole-3-acetate + NADPH  (cytoplasm)
   Genes: ALD6 [YPL061W]

120. phytoceramidase (No1)
   cerotic acid [endoplasmic reticulum] + phytosphingosine [endoplasmic reticulum] + 2.1701e-06 prot_P21595 [cytoplasm] -> ceramide-2 (C26) [endoplasmic reticulum]
   Genes: DIT2 [YDR402C]

121. acetyl-CoA C-acyltransferase (acetyl-CoA) (No1)
   coenzyme A [peroxisome] + acetoacetyl-CoA [peroxisome] + 1.8769e-05 prot_P27796 [cytoplasm] -> 2 acetyl-CoA [peroxisome]
   Genes: POT1 [YIL160C]

122. acetyl-CoA C-acyltransferase (butanoyl-CoA) (No1)
   coenzyme A [peroxisome] + 3-oxohexanoyl-CoA [peroxisome] + 1.8769e-05 prot_P27796 [cytoplasm] -> acetyl-CoA [peroxisome] + butanoyl-CoA [peroxisome]
   Genes: POT1 [YIL160C]

123. acyl-CoA oxidase (butanoyl-CoA) (No1)
   oxygen [peroxisome] + butanoyl-CoA [peroxisome] + 3.2337e-05 prot_P13711 [cytoplasm] -> hydrogen peroxide [peroxisome] + but-2-enoyl-CoA [peroxisome]
   Genes: POX1 [YGL205W]

124. acetyl-CoA C-acyltransferase (hexanoyl-CoA) (No1)
   coenzyme A [peroxisome] + 3-oxooctanoyl-CoA [peroxisome] + 1.8769e-05 prot_P27796 [cytoplasm] -> acetyl-CoA [peroxisome] + hexanoyl-CoA [peroxisome]
   Genes: POT1 [YIL160C]

125. acyl-CoA oxidase (hexanoyl-CoA) (No1)
   oxygen [peroxisome] + hexanoyl-CoA [peroxisome] + 3.2337e-05 prot_P13711 [cytoplasm] -> hydrogen peroxide [peroxisome] + trans-hex-2-enoyl-CoA [peroxisome]
   Genes: POX1 [YGL205W]

126. acetyl-CoA C-acyltransferase (stearoyl-CoA) (No1)
   coenzyme A [peroxisome] + 3-oxoicosanoyl-CoA [peroxisome] + 1.8769e-05 prot_P27796 [cytoplasm] -> acetyl-CoA [peroxisome] + stearoyl-CoA [peroxisome]
   Genes: POT1 [YIL160C]

127. acyl-CoA oxidase (octadecanoyl-CoA) (No1)
   oxygen [peroxisome] + stearoyl-CoA [peroxisome] + 3.2337e-05 prot_P13711 [cytoplasm] -> hydrogen peroxide [peroxisome] + trans-octadec-2-enoyl-CoA [peroxisome]
   Genes: POX1 [YGL205W]

128. fatty-acid--CoA ligase (octadecanoate), peroxisome (reversible) (No1)
   AMP [peroxisome] + diphosphate [peroxisome] + stearoyl-CoA [peroxisome] + 0.00079271 prot_P39518 [cytoplasm] -> ATP [peroxisome] + coenzyme A [peroxisome] + stearate [peroxisome]
   Genes: FAA2 [YER015W]

129. fatty-acid--CoA ligase (octadecanoate), peroxisome (No1)
   ATP [peroxisome] + coenzyme A [peroxisome] + stearate [peroxisome] + 0.00079271 prot_P39518 [cytoplasm] -> AMP [peroxisome] + diphosphate [peroxisome] + stearoyl-CoA [peroxisome]
   Genes: FAA2 [YER015W]

130. acetyl-CoA C-acyltransferase (icosanoyl-CoA) (No1)
   coenzyme A [peroxisome] + 3-oxodocosanoyl-CoA [peroxisome] + 1.8769e-05 prot_P27796 [cytoplasm] -> acetyl-CoA [peroxisome] + icosanoyl-CoA [peroxisome]
   Genes: POT1 [YIL160C]

131. acyl-CoA oxidase (icosanoyl-CoA) (No1)
   oxygen [peroxisome] + icosanoyl-CoA [peroxisome] + 3.2337e-05 prot_P13711 [cytoplasm] -> hydrogen peroxide [peroxisome] + trans-icos-2-enoyl-CoA [peroxisome]
   Genes: POX1 [YGL205W]

132. acetyl-CoA C-acyltransferase (docosanoyl-CoA) (No1)
   coenzyme A [peroxisome] + 3-oxotetracosanoyl-CoA [peroxisome] + 1.8769e-05 prot_P27796 [cytoplasm] -> acetyl-CoA [peroxisome] + docosanoyl-CoA [peroxisome]
   Genes: POT1 [YIL160C]

133. acyl-CoA oxidase (docosanoyl-CoA) (No1)
   oxygen [peroxisome] + docosanoyl-CoA [peroxisome] + 3.2337e-05 prot_P13711 [cytoplasm] -> hydrogen peroxide [peroxisome] + trans-docos-2-enoyl-CoA [peroxisome]
   Genes: POX1 [YGL205W]

134. acetyl-CoA C-acyltransferase (cis-tetradec-7-enoyl-CoA) (No1)
   coenzyme A [peroxisome] + 3-oxo-cis-hexadec-9-enoyl-CoA [peroxisome] + 1.8769e-05 prot_P27796 [cytoplasm] -> acetyl-CoA [peroxisome] + cis-tetradec-7-enoyl-CoA [peroxisome]
   Genes: POT1 [YIL160C]

135. acyl-CoA oxidase (cis-tetradec-7-enoyl-CoA) (No1)
   oxygen [peroxisome] + cis-tetradec-7-enoyl-CoA [peroxisome] + 3.2337e-05 prot_P13711 [cytoplasm] -> hydrogen peroxide [peroxisome] + trans-2,cis-7-tetradecadienoyl-CoA [peroxisome]
   Genes: POX1 [YGL205W]

136. acetyl-CoA C-acyltransferase (cis-dodec-5-enoyl-CoA) (No1)
   coenzyme A [peroxisome] + 3-oxo-cis-tetradec-7-enoyl-CoA [peroxisome] + 1.8769e-05 prot_P27796 [cytoplasm] -> acetyl-CoA [peroxisome] + cis-dodec-5-enoyl-CoA [peroxisome]
   Genes: POT1 [YIL160C]

137. acyl-CoA oxidase (cis-dodec-5-enoyl-CoA) (No1)
   oxygen [peroxisome] + cis-dodec-5-enoyl-CoA [peroxisome] + 3.2337e-05 prot_P13711 [cytoplasm] -> hydrogen peroxide [peroxisome] + trans-2,cis-5-dodecadienoyl-CoA [peroxisome]
   Genes: POX1 [YGL205W]

138. delta3,delta2-enoyl-CoA isomerase (trans-2,cis-5-dodecadienoyl-CoA) (arm)
   trans-2,cis-5-dodecadienoyl-CoA -> pmet_r_2296  (peroxisome)
   Genes: ECI1 [YLR284C] or DCI1 [YOR180C]

139. delta3,delta2-enoyl-CoA isomerase (trans-2,cis-5-dodecadienoyl-CoA) (No1)
   4.2735e-05 prot_Q05871 [cytoplasm] + pmet_r_2296 [peroxisome] -> trans-3,cis-5-dodecadienoyl-CoA [peroxisome]
   Genes: ECI1 [YLR284C]

140. delta3,delta2-enoyl-CoA isomerase (trans-2,cis-5-dodecadienoyl-CoA) (No2)
   4.2735e-05 prot_Q08558 [cytoplasm] + pmet_r_2296 [peroxisome] -> trans-3,cis-5-dodecadienoyl-CoA [peroxisome]
   Genes: DCI1 [YOR180C]

141. acetyl-CoA C-acyltransferase (cis-dec-3-enoyl-CoA) (No1)
   coenzyme A [peroxisome] + 3-oxo-cis-dodec-5-enoyl-CoA [peroxisome] + 1.8769e-05 prot_P27796 [cytoplasm] -> acetyl-CoA [peroxisome] + cis-dec-3-enoyl-CoA [peroxisome]
   Genes: POT1 [YIL160C]

142. delta3,delta2-enoyl-CoA isomerase (cis-dec-3-enoyl-CoA) (arm)
   cis-dec-3-enoyl-CoA -> pmet_r_2295  (peroxisome)
   Genes: ECI1 [YLR284C] or DCI1 [YOR180C]

143. delta3,delta2-enoyl-CoA isomerase (cis-dec-3-enoyl-CoA) (No1)
   pmet_r_2295 [peroxisome] + 4.2735e-05 prot_Q05871 [cytoplasm] -> trans-dec-2-enoyl-CoA [peroxisome]
   Genes: ECI1 [YLR284C]

144. delta3,delta2-enoyl-CoA isomerase (cis-dec-3-enoyl-CoA) (No2)
   pmet_r_2295 [peroxisome] + 4.2735e-05 prot_Q08558 [cytoplasm] -> trans-dec-2-enoyl-CoA [peroxisome]
   Genes: DCI1 [YOR180C]

145. acetyl-CoA C-acyltransferase (cis-hexadec-7-enoyl-CoA) (No1)
   coenzyme A [peroxisome] + 3-oxo-cis-octadec-9-enoyl-CoA [peroxisome] + 1.8769e-05 prot_P27796 [cytoplasm] -> acetyl-CoA [peroxisome] + cis-hexadec-7-enoyl-CoA [peroxisome]
   Genes: POT1 [YIL160C]

146. acyl-CoA oxidase (cis-hexadec-7-enoyl-CoA) (No1)
   oxygen [peroxisome] + cis-hexadec-7-enoyl-CoA [peroxisome] + 3.2337e-05 prot_P13711 [cytoplasm] -> hydrogen peroxide [peroxisome] + trans-2,cis-7-hexadecadienoyl-CoA [peroxisome]
   Genes: POX1 [YGL205W]

147. acetyl-CoA C-acyltransferase (cis-tetradec-5-enoyl-CoA) (No1)
   coenzyme A [peroxisome] + 3-oxo-cis-hexadec-7-enoyl-CoA [peroxisome] + 1.8769e-05 prot_P27796 [cytoplasm] -> acetyl-CoA [peroxisome] + cis-tetradec-5-enoyl-CoA [peroxisome]
   Genes: POT1 [YIL160C]

148. acyl-CoA oxidase (cis-tetradec-5-enoyl-CoA) (No1)
   oxygen [peroxisome] + cis-tetradec-5-enoyl-CoA [peroxisome] + 3.2337e-05 prot_P13711 [cytoplasm] -> hydrogen peroxide [peroxisome] + trans-2,cis-5-tetradecadienoyl-CoA [peroxisome]
   Genes: POX1 [YGL205W]

149. delta3,delta2-enoyl-CoA isomerase (trans-2,cis-5-tetradecadienoyl-CoA) (arm)
   trans-2,cis-5-tetradecadienoyl-CoA -> pmet_r_2299  (peroxisome)
   Genes: ECI1 [YLR284C] or DCI1 [YOR180C]

150. delta3,delta2-enoyl-CoA isomerase (trans-2,cis-5-tetradecadienoyl-CoA) (No1)
   4.2735e-05 prot_Q05871 [cytoplasm] + pmet_r_2299 [peroxisome] -> trans-3,cis-5-tetradecadienoyl-CoA [peroxisome]
   Genes: ECI1 [YLR284C]

151. delta3,delta2-enoyl-CoA isomerase (trans-2,cis-5-tetradecadienoyl-CoA) (No2)
   4.2735e-05 prot_Q08558 [cytoplasm] + pmet_r_2299 [peroxisome] -> trans-3,cis-5-tetradecadienoyl-CoA [peroxisome]
   Genes: DCI1 [YOR180C]

152. acetyl-CoA C-acyltransferase (cis-dodec-3-enoyl-CoA) (No1)
   coenzyme A [peroxisome] + 3-oxo-cis-tetradec-5-enoyl-CoA [peroxisome] + 1.8769e-05 prot_P27796 [cytoplasm] -> acetyl-CoA [peroxisome] + cis-dodec-3-enoyl-CoA [peroxisome]
   Genes: POT1 [YIL160C]

153. delta3,delta2-enoyl-CoA isomerase (cis-dodec-3-enoyl-CoA) (arm)
   cis-dodec-3-enoyl-CoA -> pmet_r_2298  (peroxisome)
   Genes: ECI1 [YLR284C] or DCI1 [YOR180C]

154. delta3,delta2-enoyl-CoA isomerase (cis-dodec-3-enoyl-CoA) (No1)
   4.2735e-05 prot_Q05871 [cytoplasm] + pmet_r_2298 [peroxisome] -> trans-dodec-2-enoyl-CoA [peroxisome]
   Genes: ECI1 [YLR284C]

155. delta3,delta2-enoyl-CoA isomerase (cis-dodec-3-enoyl-CoA) (No2)
   4.2735e-05 prot_Q08558 [cytoplasm] + pmet_r_2298 [peroxisome] -> trans-dodec-2-enoyl-CoA [peroxisome]
   Genes: DCI1 [YOR180C]

156. delta3,delta2-enoyl-CoA isomerase (trans-dodec-3-enoyl-CoA) (arm)
   trans-dodec-3-enoyl-CoA -> pmet_r_2297  (peroxisome)
   Genes: ECI1 [YLR284C] or DCI1 [YOR180C]

157. delta3,delta2-enoyl-CoA isomerase (trans-dodec-3-enoyl-CoA) (No1)
   4.2735e-05 prot_Q05871 [cytoplasm] + pmet_r_2297 [peroxisome] -> trans-dodec-2-enoyl-CoA [peroxisome]
   Genes: ECI1 [YLR284C]

158. delta3,delta2-enoyl-CoA isomerase (trans-dodec-3-enoyl-CoA) (No2)
   4.2735e-05 prot_Q08558 [cytoplasm] + pmet_r_2297 [peroxisome] -> trans-dodec-2-enoyl-CoA [peroxisome]
   Genes: DCI1 [YOR180C]

159. delta3,delta2-enoyl-CoA isomerase (trans-tetradec-3-enoyl-CoA) (arm)
   trans-tetradec-3-enoyl-CoA -> pmet_r_2300  (peroxisome)
   Genes: ECI1 [YLR284C] or DCI1 [YOR180C]

160. delta3,delta2-enoyl-CoA isomerase (trans-tetradec-3-enoyl-CoA) (No1)
   4.2735e-05 prot_Q05871 [cytoplasm] + pmet_r_2300 [peroxisome] -> trans-tetradec-2-enoyl-CoA [peroxisome]
   Genes: ECI1 [YLR284C]

161. delta3,delta2-enoyl-CoA isomerase (trans-tetradec-3-enoyl-CoA) (No2)
   4.2735e-05 prot_Q08558 [cytoplasm] + pmet_r_2300 [peroxisome] -> trans-tetradec-2-enoyl-CoA [peroxisome]
   Genes: DCI1 [YOR180C]

162. acetyl-CoA C-acetyltransferase (No1)
   2 acetyl-CoA + 3.0864e-07 prot_P41338 -> acetoacetyl-CoA + coenzyme A  (cytoplasm)
   Genes: ERG10 [YPL028W]

163. acetyl-CoA C-acetyltransferase (reversible) (No1)
   acetoacetyl-CoA + coenzyme A + 2.7778e-07 prot_P41338 -> 2 acetyl-CoA  (cytoplasm)
   Genes: ERG10 [YPL028W]

164. acetyl-CoA C-acetyltransferase (No1)
   2 acetyl-CoA [mitochondrion] + 3.0864e-07 prot_P41338 [cytoplasm] -> acetoacetyl-CoA [mitochondrion] + coenzyme A [mitochondrion]
   Genes: ERG10 [YPL028W]

165. acetyl-CoA C-acetyltransferase (reversible) (No1)
   acetoacetyl-CoA [mitochondrion] + coenzyme A [mitochondrion] + 2.7778e-07 prot_P41338 [cytoplasm] -> 2 acetyl-CoA [mitochondrion]
   Genes: ERG10 [YPL028W]

166. alcohol dehydrogenase (ethanol to acetaldehyde) (arm)
   ethanol + NAD -> pmet_r_0163  (cytoplasm)
   Genes: ADH5 [YBR145W] or ADH3 [YMR083W] or ADH2 [YMR303C] or ADH1 [YOL086C]

167. alcohol dehydrogenase (ethanol to acetaldehyde) (No1)
   pmet_r_0163 + 3.1023e-07 prot_P38113 -> acetaldehyde + H+ + NADH  (cytoplasm)
   Genes: ADH5 [YBR145W]

168. alcohol dehydrogenase, (acetaldehyde to ethanol) (arm)
   acetaldehyde + H+ + NADH -> pmet_r_2115  (cytoplasm)
   Genes: ADH5 [YBR145W] or ADH3 [YMR083W] or ADH2 [YMR303C] or ADH1 [YOL086C]

169. alcohol dehydrogenase, (acetaldehyde to ethanol) (No1)
   9.8155e-07 prot_P38113 + pmet_r_2115 -> ethanol + NAD  (cytoplasm)
   Genes: ADH5 [YBR145W]

170. alcohol dehydrogenase, (acetaldehyde to ethanol) (No2)
   9.8155e-07 prot_P07246 + pmet_r_2115 -> ethanol + NAD  (cytoplasm)
   Genes: ADH3 [YMR083W]

171. alcohol dehydrogenase, (acetaldehyde to ethanol) (No3)
   9.8155e-07 prot_P00331 + pmet_r_2115 -> ethanol + NAD  (cytoplasm)
   Genes: ADH2 [YMR303C]

172. alcohol dehydrogenase, (acetaldehyde to ethanol) (No4)
   9.8155e-07 prot_P00330 + pmet_r_2115 -> ethanol + NAD  (cytoplasm)
   Genes: ADH1 [YOL086C]